MapMan bin: Redox homeostasis > enzymatic reactive oxygen scavenging
Species: Punica granatum
Database: MapMan bin assignment (PLAZA 5.0)
Identifier: 10.2
Parent bin: Redox homeostasis
Child terms with annotated genes: Redox homeostasis > enzymatic reactive oxygen scavenging > superoxide dismutase activities (11); Redox homeostasis > enzymatic reactive oxygen scavenging > catalase (3); Redox homeostasis > enzymatic reactive oxygen scavenging > glutathione peroxidase (5)

Redox homeostasis > enzymatic reactive oxygen scavenging > superoxide dismutase activities (11):
- PGR004G1177
- PGR031G2614
- PGR042G0099
- PGR042G1684
- PGR042G3595
- PGR044G0674
- PGR044G2534
- PGR083G2434
- PGR119G1565
- PGR142G0930
- PGR142G2939

Redox homeostasis > enzymatic reactive oxygen scavenging > catalase (3):
PGR031G1628, PGR083G1790, PGR083G0511

Redox homeostasis > enzymatic reactive oxygen scavenging > glutathione peroxidase (5):
PGR031G0219, PGR031G1020, PGR042G2414, PGR044G0251, PGR044G2015
